L-threonine biosynthesis in Salinibacterium xinjiangense

Class: Amino-acid biosynthesis. Proteins placed by automatic annotation (unreviewed entries).

Sub-pathway: L-threonine from L-aspartate
Step 1 of 5: aspartate kinase (EC 2.7.2.4). Genes: SAMN06296378_1226 (A0A2C8ZAP6)
  L-aspartate + ATP = 4-phospho-L-aspartate + ADP [RHEA:23776]
Step 2 of 5: aspartate-semialdehyde dehydrogenase (EC 1.2.1.11). Genes: asd (SAMN06296378_1227, A0A2C8ZAS5)
  L-aspartate 4-semialdehyde + phosphate + NADP(+) = 4-phospho-L-aspartate + NADPH + H(+) [RHEA:24284]
Step 3 of 5: homoserine dehydrogenase (EC 1.1.1.3). Genes: SAMN06296378_1526 (A0A2C8ZKB3)
  L-homoserine + NAD(+) = L-aspartate 4-semialdehyde + NADH + H(+) [RHEA:15757]
  L-homoserine + NADP(+) = L-aspartate 4-semialdehyde + NADPH + H(+) [RHEA:15761]
Step 4 of 5: homoserine kinase (EC 2.7.1.39). Genes: thrB (SAMN06296378_1528, A0A2C8ZKC3)
  L-homoserine + ATP = O-phospho-L-homoserine + ADP + H(+) [RHEA:13985]
Step 5 of 5: threonine synthase (EC 4.2.3.1). Genes: SAMN06296378_1527 (A0A2C8ZK15)
  O-phospho-L-homoserine + H2O = L-threonine + phosphate [RHEA:10840]
